Organism: Novosphingobium silvae. Proteins placed by automatic annotation (unreviewed entries).

Other members. Genes: GR702_15880 (A0A7X4K8N5)

Pathway: L-arabinan degradation (glycan metabolism) in Novosphingobium silvae.
